# Photosynthesis > photorespiration > glycine decarboxylase complex

Organism: Durio zibethinus
Source: MapMan bin assignment (PLAZA 5.0)

Photosynthesis > photorespiration > glycine decarboxylase complex > glycine dehydrogenase component P-protein (3):
- Duzib150G0748
- Duzib168G0564
- Duzib187G0606

Photosynthesis > photorespiration > glycine decarboxylase complex > aminomethyltransferase component T-protein (1):
- Duzib192G0808

Photosynthesis > photorespiration > glycine decarboxylase complex > dihydrolipoyl dehydrogenase component L-protein (2):
Duzib212G0364, Duzib151G0855

Photosynthesis > photorespiration > glycine decarboxylase complex > lipoamide-containing component H-protein (5):
- Duzib084G0078
- Duzib068G0590
- Duzib052G0567
- Duzib132G0550
- Duzib205G0864

Identifier: 1.3.4
Parent bin: Photosynthesis > photorespiration
Child terms with annotated genes: Photosynthesis > photorespiration > glycine decarboxylase complex > glycine dehydrogenase component P-protein (3); Photosynthesis > photorespiration > glycine decarboxylase complex > aminomethyltransferase component T-protein (1); Photosynthesis > photorespiration > glycine decarboxylase complex > dihydrolipoyl dehydrogenase component L-protein (2); Photosynthesis > photorespiration > glycine decarboxylase complex > lipoamide-containing component H-protein (5)
